One subsystem of EMBL GEMs Janibacter melonis CD11 4, a genome-scale metabolic model of Janibacter melonis CD11 4: 4 reactions and 2 genes.
The model file names no subsystems; reactions are grouped by the subsystem or pathway that their identifiers have in BiGG, VMH, KEGG or MetaCyc, so a group may be only a fragment of its pathway.

- H+ + Nicotinamide adenine dinucleotide phosphate - reduced + O2 + Palmitoyl-CoA (n-C16:0CoA) → 2 H2O + Hexadecenoyl-CoA (n-C16:1CoA) + Nicotinamide adenine dinucleotide phosphate in the cytosol. Palmitoyl CoA desaturase  n C160CoA   n C161CoA (EC 1.14.19.1), encoded by WP_083969044.1.
- ATP + 9 Coenzyme A + 8 Flavin adenine dinucleotide oxidized + 8 H2O + 8 Nicotinamide adenine dinucleotide + Octadecanoate (n-C18:0) → 9 Acetyl-CoA + AMP + 8 Flavin adenine dinucleotide reduced + 8 H+ + 8 Nicotinamide adenine dinucleotide - reduced + Diphosphate in the cytosol. Fatty acid oxidation (octadecanoate), no gene assigned.
- Dodecanoate (n-C12:0) + 3 H+ + Malonyl-CoA + 2 Nicotinamide adenine dinucleotide phosphate - reduced → CO2 + Coenzyme A + H2O + 2 Nicotinamide adenine dinucleotide phosphate + Tetradecanoate (n-C14:0) in the cytosol. Fatty acid synthase  n C140 (EC 2.3.1.85), encoded by WP_068274072.1.
- 3 H+ + Malonyl-CoA + 2 Nicotinamide adenine dinucleotide phosphate - reduced + Octadecanoate (n-C18:0) → CO2 + Coenzyme A + H2O + 2 Nicotinamide adenine dinucleotide phosphate + Arachidic acid in the cytosol. FAS200, no gene assigned.

Subsystem: Fatty Acid Metabolism